Pyrimidine synthesis in Desulfovibrio desulfuricans subsp desulfuricans str G20
Subsystem of AGORA2 Desulfovibrio desulfuricans subsp desulfuricans str G20, a genome-scale metabolic model of Desulfovibrio desulfuricans subsp desulfuricans str G20, version 2.01. It holds 8 reactions and 13 genes.

- 2 ATP + L-glutamine + Water + Bicarbonate => 2 ADP + Carbamoyl phosphate + L-glutamate + 2 proton + hydrogenphosphate in the cytosol. Carbamoyl-Phosphate Synthase (Glutamine-Hydrolysing) (EC 6.3.5.5), encoded by 207559.7.329_1.peg or 207559.7.3542_4.peg.
- L-aspartate + Carbamoyl phosphate => N-Carbamoyl-L-aspartate + proton + hydrogenphosphate in the cytosol. aspartate carbamoyltransferase (EC 2.1.3.2), encoded by 207559.7.2895_5.peg.
- (S)-dihydroorotate + Water <=> N-Carbamoyl-L-aspartate + proton in the cytosol. Dihydroorotase (EC 3.5.2.3), encoded by 207559.7.2896_6.peg.
- ATP + L-glutamine + Water + UTP => ADP + CTP + L-glutamate + 2 proton + hydrogenphosphate in the cytosol. CTP Synthase (Glutamine) (EC 6.3.4.2), encoded by 207559.7.1750_19.peg.
- Orotate + 5-Phospho-alpha-D-ribose 1-diphosphate => Orotidine 5-phosphate + Diphosphate in the cytosol. Orotidine-5-phosphate pyrophosphate phosphoribosyltransferase (EC 2.4.2.10), encoded by 207559.7.2944_13.peg.
- proton + Orotidine 5-phosphate => Carbon dioxide + UMP in the cytosol. Orotidine-5-Phosphate Decarboxylase (EC 4.1.1.23), encoded by 207559.7.2685_14.peg.
- GTP + Thymidine => dTMP + GDP + proton in the cytosol. thymidine kinase GTPThymidine (EC 2.7.1.21), no gene assigned.
- alpha-D-Ribose 5-phosphate + uracil <=> Water + Pseudouridine 5-phosphate in the cytosol. yUMP synthetase (EC 4.2.1.70), encoded by (DDE_RS14540 and DDE_RS12475) or (unknown gene and DDE_RS00480 and DDE_RS08985 and unknown genes and (DDE_RS06535 or DDE_RS04405)).